A KEGG organism pathway
Organism: Sphaerochaeta pleomorpha (Prokaryotes > Bacteria > Spirochaetota > Sphaerochaeta)
The steps and any description are KEGG's general ones. This genome's genes are matched to them by orthology.

Reactions:
* 2-Oxo-3-hydroxy-4-phosphobutanoate <=> O-Phospho-4-hydroxy-L-threonine. O-Phospho-4-hydroxy-L-threonine + 2-Oxoglutarate <=> 2-Oxo-3-hydroxy-4-phosphobutanoate + L-Glutamate (R05085, EC 2.6.1.52). Catalysed by phosphoserine aminotransferase: SpiGrapes_0127.
* O-Phospho-4-hydroxy-L-threonine => 2-Amino-3-oxo-4-phosphonooxybutyrate. O-Phospho-4-hydroxy-L-threonine + NAD+ <=> 2-Amino-3-oxo-4-phosphonooxybutyrate + NADH + H+ (R05681, EC 1.1.1.262). Catalysed by 4-hydroxythreonine-4-phosphate dehydrogenase: SpiGrapes_2007.
* 2-Amino-3-oxo-4-phosphonooxybutyrate => 3-Amino-2-oxopropyl phosphate. 2-Amino-3-oxo-4-phosphonooxybutyrate <=> 3-Amino-2-oxopropyl phosphate + CO2 (R07406, EC 1.1.1.262). Catalysed by 4-hydroxythreonine-4-phosphate dehydrogenase: SpiGrapes_2007.
* D-Ribose 5-phosphate + D-Glyceraldehyde 3-phosphate + L-Glutamine => Pyridoxal phosphate. D-Ribose 5-phosphate + D-Glyceraldehyde 3-phosphate + L-Glutamine <=> Pyridoxal phosphate + L-Glutamate + 3 H2O + Orthophosphate (R10089, EC 4.3.3.6). Catalysed by pyridoxal 5'-phosphate synthase pdxS subunit: SpiGrapes_3100; pyridoxal 5'-phosphate synthase pdxT subunit: SpiGrapes_3099.
* O-Phospho-4-hydroxy-L-threonine => 4-Hydroxy-L-threonine. O-Phospho-4-hydroxy-L-threonine + H2O <=> 4-Hydroxy-L-threonine + Orthophosphate (R05086, EC 4.2.3.1). Catalysed by threonine synthase: SpiGrapes_0038, SpiGrapes_3144.
* Pyridoxal => Pyridoxal phosphate. ATP + Pyridoxal <=> ADP + Pyridoxal phosphate (R00174, EC 2.7.1.35). Catalysed by pyridoxine kinase: SpiGrapes_2760.
* Pyridoxine => Pyridoxine phosphate. ATP + Pyridoxine <=> ADP + Pyridoxine phosphate (R01909, EC 2.7.1.35). Catalysed by pyridoxine kinase: SpiGrapes_2760.
* Pyridoxamine => Pyridoxamine phosphate. ATP + Pyridoxamine <=> ADP + Pyridoxamine phosphate (R02493, EC 2.7.1.35). Catalysed by pyridoxine kinase: SpiGrapes_2760.

Name of this pathway: Vitamin B6 metabolism - Sphaerochaeta pleomorpha
KEGG pathway sgp00750
Class: Metabolism > Metabolism of cofactors and vitamins

Modules complete in this genome:
* Pyridoxal phosphate biosynthesis, R5P + glyceraldehyde-3P + glutamine => pyridoxal-P (M00916)
